Adenine and Adenosine Salvage I (SMP0645799, PW686144)

Organism: Parabacteroides sp. 20_3
Category: Metabolite Pathway / Metabolic
Propagated by homology from SMP0002081

Description:
The salvage of adenine begins with adenine being transporter into the cytosol through a adeP hydrogen symporter. Once in the cytosol adenine is degraded by reacting with a ribose-1-phosphate through an adenosine phosphorylase resulting in the release of a phosphate and adenosine. Adenosine is then deaminated by reacting with water, a hydrogen ion and an adenosine deaminase resulting in the release of an ammonium and a inosine . Inosine then reacts with a phosphate through a inosine phosphorylase resulting in the release of a ribose 1-phosphate and a hypoxanthine. Hypoxanthine reacts with a PRPP through a hypoxanthine phosphoribosyltransferase resulting in the release of a pyrophosphate and a IMP molecule.

Proteins:
S-adenosylmethionine:tRNA ribosyltransferase-isomerase; uridine phosphorylase; Orotate phosphoribosyltransferase

Genes in the diagram:
DXC95_09135, queA, DXC95_17030, pyrE

Compounds and other labels in the diagram:
Adenine; Adenosine; Ammonium; Hydrogen Ion; Hypoxanthine; Inosine; Inosinic acid; orotate phosphoribosyltransferase; Phosphate; Phosphoribosyl pyrophosphate; Protein; Pyrophosphate; Ribose 1-phosphate; Water